Phosphatidylethanolamine biosynthesis in Vreelandella azerica

Class: Phospholipid metabolism. Proteins placed by automatic annotation (unreviewed entries).

Sub-pathway: phosphatidylethanolamine from CDP-diacylglycerol
Step 2 of 2: phosphatidylserine decarboxylase (EC 4.1.1.65). Genes: psd (HLB35_02225, A0A7Y3TVM7)
  a 1,2-diacyl-sn-glycero-3-phospho-L-serine + H(+) = a 1,2-diacyl-sn-glycero-3-phosphoethanolamine + CO2 [RHEA:20828]
